# Protein translocation > nucleus > nucleocytoplasmic transport > cargo receptor activities > export karyopherin (XPO3/XPOT)

Organism: Asparagus officinalis
Source: MapMan bin assignment (PLAZA 5.0)

Genes assigned to this bin (1):
- evm.TU.AsparagusV1_03.1317.V1.1

Identifier: 23.5.1.2.11
Parent bin: Protein translocation > nucleus > nucleocytoplasmic transport > cargo receptor activities
